One subsystem of EMBL GEMs Desulfurivibrio alkaliphilus AHT 2, a genome-scale metabolic model of Desulfurivibrio alkaliphilus AHT 2: 7 reactions and 4 genes.
The model file names no subsystems; reactions are grouped by the subsystem or pathway that their identifiers have in BiGG, VMH, KEGG or MetaCyc, so a group may be only a fragment of its pathway.

reaction | equation | compartment | EC | gene rule | PMID
Dihydroxy acid dehydratase  2 3 dihydroxy 3 methylpentanoate | (R)-2,3-Dihydroxy-3-methylpentanoate => H2O + R 2 Oxo 3 methylpentanoate | cytosol | - | WP_013164429.1 | -
Isoleucine dehydrogenase | H2O + L-Isoleucine + NAD+ <=> H+ + NADH + Ammonium + R 2 Oxo 3 methylpentanoate | cytosol | 1.4.1.20, 1.4.1.9 | - | -
Imidazoleglycerol phosphate dehydratase | D-erythro-1-(Imidazol-4-yl)glycerol 3-phosphate + H+ => H2O + 3-(Imidazol-4-yl)-2-oxopropyl phosphate | cytosol | 4.2.1.19 | WP_013162588.1 | -
Histidinol phosphate transaminase | L-Glutamate + 3-(Imidazol-4-yl)-2-oxopropyl phosphate => 2-Oxoglutarate + H+ + L-Histidinol phosphate | cytosol | 2.6.1.9 | WP_013164836.1 | -
Sulfinoalanine decarboxylase | L-Cysteate => CO2 + Taurine | cytosol | 4.1.1.15, 4.1.1.29 | - | -
L methionine S oxide reductase  trdrd | Reduced thioredoxin + L Methionine S oxide => H2O + L-Methionine + Oxidized thioredoxin | cytosol | 1.8.4.13, 1.8.4.14 | WP_013162362.1 | -
L methionine S oxide reductase  H2O2 | Hydrogen peroxide + L-Methionine => H2O + L Methionine S oxide | cytosol | - | WP_013162362.1 | -

Genes: WP_013164429.1, WP_013164836.1, WP_013162588.1, WP_013162362.1

Subsystem: Amino acids and related molecules